Organism: Grallaria varia. Proteins placed by automatic annotation (unreviewed entries).

Sub-pathway: N-acetyl-alpha-D-glucosamine 1-phosphate from alpha-D-glucosamine 6-phosphate (route I)
Step 1 of 2: glucosamine-phosphate N-acetyltransferase (EC 2.3.1.4). Genes: Gnpnat1 (GRAVAR_R11402, A0A7K9A718)
  D-glucosamine 6-phosphate + acetyl-CoA = N-acetyl-D-glucosamine 6-phosphate + CoA + H(+) [RHEA:10292]
Step 2 of 2: phosphoacetylglucosamine mutase (EC 5.4.2.3). Genes: Pgm3 (GRAVAR_R02609, A0A7K9ABP9)
  N-acetyl-alpha-D-glucosamine 1-phosphate = N-acetyl-D-glucosamine 6-phosphate [RHEA:23804]

Sub-pathway: alpha-D-glucosamine 6-phosphate from D-fructose 6-phosphate
Step 1 of 1: glutamine--fructose-6-phosphate transaminase (isomerizing) (EC 2.6.1.16). Genes: Gfpt2 (GRAVAR_R05864, A0A7K8ZT50), Gfpt1 (GRAVAR_R07065, A0A7K9AAW4)
  D-fructose 6-phosphate + L-glutamine = D-glucosamine 6-phosphate + L-glutamate [RHEA:13237]

Pathway: UDP-N-acetyl-alpha-D-glucosamine biosynthesis (nucleotide-sugar biosynthesis) in Grallaria varia.
